DTDP-L-rhamnose biosynthesis in Corynebacterium oculi

Class: Carbohydrate biosynthesis. Proteins placed by automatic annotation (unreviewed entries).

Member: dTDP-4-dehydrorhamnose 3,5-epimerase (EC 5.1.3.13). Genes: novW (Cocul_01185, A0A0Q0Z4L4)
  dTDP-4-dehydro-6-deoxy-alpha-D-glucose = dTDP-4-dehydro-beta-L-rhamnose [RHEA:16969]
Other members. Genes: rmlD (Cocul_00946, A0A0Q0YD15)
